# Vesicle trafficking > ER export trafficking > protein cargo receptor activities > P24 GPI-anchor protein cargo receptor complex > component p24-beta

Organism: Tarenaya hassleriana
Source: MapMan bin assignment (PLAZA 5.0)

Genes assigned to this bin (7):
- THA.LOC104804921
- THA.LOC104808574
- THA.LOC104822438
- THA.LOC104802630
- THA.LOC104810677
- THA.LOC104803045
- THA.LOC104822256

Identifier: 22.1.2.1.1
Parent bin: Vesicle trafficking > ER export trafficking > protein cargo receptor activities > P24 GPI-anchor protein cargo receptor complex
